Organism: Tripterygium wilfordii
Source: MapMan bin assignment (PLAZA 5.0)

Genes assigned to this bin (2):
- TWI31G1183
- TWI79G1123

MapMan bin: Secondary metabolism > terpenoids > methylerythritol phosphate (MEP) pathway > 4-hydroxy-3-methylbut-2-enyl diphosphate synthase
Identifier: 9.1.2.7
Parent bin: Secondary metabolism > terpenoids > methylerythritol phosphate (MEP) pathway
